EMBL GEMs Pseudomonas yangmingensis DSM 24213: Amino Acid Metabolism
Organism: Pseudomonas yangmingensis DSM 24213
4 reactions and 4 genes.
The model file names no subsystems; reactions are grouped by the subsystem or pathway that their identifiers have in BiGG, VMH, KEGG or MetaCyc, so a group may be only a fragment of its pathway.

- L-Aspartate 4-semialdehyde + H+ + Nicotinamide adenine dinucleotide phosphate - reduced + Putrescine -> H2O + Nicotinamide adenine dinucleotide phosphate + Carboxyspermidine in the cytosol. Carboxyspermidine dehydrogenase (EC 1.5.1.43), encoded by WP_093477753.1.
- H+ + Carboxyspermidine -> CO2 + Spermidine in the cytosol. Carboxynorspermidine decarboxylase (EC 4.1.1.96), encoded by WP_093477783.1.
- N2-Acetyl-L-ornithine + L-Glutamate <-> N-Acetyl-L-glutamate + Ornithine in the cytosol. Ornithine transacetylase (EC 2.3.1.35), encoded by WP_093472249.1.
- L-Homoserine + O-Phospho-L-serine -> O-Phospho-L-homoserine + L-Serine in the cytosol. Phosphoserine:homoserine phosphotransferase, encoded by WP_093472461.1.

Genes: WP_093477783.1, WP_093477753.1, WP_093472249.1, WP_093472461.1